Glycosaminoglycan biosynthesis - keratan sulfate - Strigops habroptila (Kakapo)
KEGG pathway shab00533
Organism: Strigops habroptila (Kakapo) (Eukaryotes > Animals > Birds > Psittaciformes)
Derived from the reference map by orthology, which does not show that the pathway is active here.
Class: Metabolism > Glycan biosynthesis and metabolism

Keratan sulfate (KS) is a glycosaminoglycan with the basic disaccharide unit of N-acetyllactosamine, Gal(b1-4)GlcNAc(b1-3), with sulfate esters at C-6 of GlcNAc and Gal residues. There are two types of KS distinguished by the protein linkage: type I for N-linked via the N-glycan core structure and type II for O-linked via the O-glycan core 2 structure.

## Genes
FUT8 (115607039): alpha-(1,6)-fucosyltransferase isoform X1 [K00717; EC 2.4.1.68]
B3GNT2 (115609944): N-acetyllactosaminide beta-1,3-N-acetylglucosaminyltransferase 2 [K00741; EC 2.4.1.149]
ST3GAL1 (115608134): CMP-N-acetylneuraminate-beta-galactosamide- alpha-2,3-sialyltransferase 1 [K00780; EC 2.4.3.2, 2.4.3.4]
ST3GAL3 (115611888): CMP-N-acetylneuraminate-beta-1,4-galactoside alpha-2,3-sialyltransferase isoform X1 [K00781; EC 2.4.3.6]
CHST1 (115607353): carbohydrate sulfotransferase 1 [K01022; EC 2.8.2.21]
115619064: CMP-N-acetylneuraminate-beta-galactosamide- alpha-2,3-sialyltransferase 2-like [K03368; EC 2.4.3.2, 2.4.3.4]
CHST2 (115611203): carbohydrate sulfotransferase 2 [K04745; EC 2.8.2.-]
115601305: carbohydrate sulfotransferase 4-like [K04746; EC 2.8.2.-]
B4GALT1 (115600665): beta-1,4-galactosyltransferase 1 [K07966; EC 2.4.1.22, 2.4.1.90, 2.4.1.38, 2.4.1.-]
B4GALT2 (115611895): beta-1,4-galactosyltransferase 2 [K07967; EC 2.4.1.22, 2.4.1.90, 2.4.1.38, 2.4.1.-]
115601473: beta-1,4-galactosyltransferase 3-like isoform X1 [K07968; EC 2.4.1.90, 2.4.1.38, 2.4.1.-]
B4GALT3 (115602652): beta-1,4-galactosyltransferase 3 [K07968; EC 2.4.1.90, 2.4.1.38, 2.4.1.-]
B4GALT4 (115601472): beta-1,4-galactosyltransferase 4 [K07969; EC 2.4.1.90, 2.4.1.275, 2.4.1.-]
B3GNT7 (115612126): UDP-GlcNAc:betaGal beta-1,3-N-acetylglucosaminyltransferase 7 [K09664; EC 2.4.1.-]
115601304: carbohydrate sulfotransferase 5-like [K09671; EC 2.8.2.-]
